Guanine degradation in Neoundibacterium parvum

Class: Purine metabolism. Proteins placed by automatic annotation (unreviewed entries).

Sub-pathway: xanthine from guanine
Step 1 of 1: guanine deaminase (EC 3.5.4.3). Genes: guaD (EJN92_07525, A0A3Q9BPZ0)
  guanine + H2O + H(+) = xanthine + NH4(+) [RHEA:14665]
